A KEGG organism pathway
Organism: Diaphorobacter aerolatus (Prokaryotes > Bacteria > Betaproteobacteria > Diaphorobacter)
Genes are placed on KEGG's reference pathway by orthology. The organism may not use every step.

Reaction sequence 1 (genes listed for only part of it):
1. L-Leucine <=> 4-Methyl-2-oxopentanoate. L-Leucine + 2-Oxoglutarate <=> 4-Methyl-2-oxopentanoate + L-Glutamate (R01090, EC 2.6.1.42). Catalysed by branched-chain amino acid aminotransferase: H9K75_12135.
2. 4-Methyl-2-oxopentanoate + Enzyme N6-(lipoyl)lysine => [Dihydrolipoyllysine-residue (2-methylpropanoyl)transferase] S-(3-methylbutanoyl)dihydrolipoyllysine. Reaction R07601 then R07602. No gene is listed for this step.
3. [Dihydrolipoyllysine-residue (2-methylpropanoyl)transferase] S-(3-methylbutanoyl)dihydrolipoyllysine => 3-Methylbutanoyl-CoA + Enzyme N6-(dihydrolipoyl)lysine. Reaction R04097. No gene is listed for this step.
4. Enzyme N6-(dihydrolipoyl)lysine => Enzyme N6-(lipoyl)lysine. Enzyme N6-(dihydrolipoyl)lysine + NAD+ <=> Enzyme N6-(lipoyl)lysine + NADH + H+ (R07618, EC 1.8.1.4). Catalysed by dihydrolipoyl dehydrogenase: H9K75_00515, lpdA (H9K75_02910), lpdA (H9K75_19565).
5. From the product of step 3: 3-Methylbutanoyl-CoA => 3-Methylcrotonyl-CoA. 3-Methylbutanoyl-CoA + FAD <=> 3-Methylcrotonyl-CoA + FADH2 (R04095, EC 1.3.8.4, 1.3.8.7). Catalysed by acyl-CoA dehydrogenase: H9K75_09500, H9K75_11355, H9K75_11985, H9K75_13170, H9K75_13285, H9K75_15525; isovaleryl-CoA dehydrogenase: H9K75_15940.
6. 3-Methylcrotonyl-CoA => 3-Methylglutaconyl-CoA. ATP + 3-Methylcrotonyl-CoA + HCO3- <=> ADP + Orthophosphate + 3-Methylglutaconyl-CoA (R04138, EC 6.4.1.4). Catalysed by 3-methylcrotonyl-CoA carboxylase alpha subunit: H9K75_16030.
7. 3-Methylglutaconyl-CoA <=> (S)-3-Hydroxy-3-methylglutaryl-CoA. Reaction R02085. No gene is listed for this step.
8. (S)-3-Hydroxy-3-methylglutaryl-CoA => Acetoacetate. (S)-3-Hydroxy-3-methylglutaryl-CoA <=> Acetyl-CoA + Acetoacetate (R01360, EC 4.1.3.4). Catalysed by hydroxymethylglutaryl-CoA lyase: H9K75_03030, H9K75_16035, H9K75_17250, H9K75_21220.

Further reactions:
* Propanoyl-CoA => (S)-Methylmalonyl-CoA. ATP + Propanoyl-CoA + HCO3- <=> ADP + Orthophosphate + (S)-Methylmalonyl-CoA (R01859, EC 6.4.1.3). Catalysed by acetyl-CoA/propionyl-CoA/long-chain acyl-CoA carboxylase, biotin carboxylase, biotin carboxyl carrier protein: H9K75_09425.
* (S)-2-Methylbutanoyl-CoA => 2-Methylbut-2-enoyl-CoA. (S)-2-Methylbutanoyl-CoA + Acceptor <=> 2-Methylbut-2-enoyl-CoA + Reduced acceptor (R03172, EC 1.3.8.7). Catalysed by acyl-CoA dehydrogenase: H9K75_09500, H9K75_11355, H9K75_11985, H9K75_13170, H9K75_13285, H9K75_15525.
* 2-Methylbut-2-enoyl-CoA => (2S,3S)-3-Hydroxy-2-methylbutanoyl-CoA. (2S,3S)-3-Hydroxy-2-methylbutanoyl-CoA <=> 2-Methylbut-2-enoyl-CoA + H2O (R04204, EC 4.2.1.17). Catalysed by enoyl-CoA hydratase: H9K75_16565; 3-hydroxyacyl-CoA dehydrogenase / enoyl-CoA hydratase / 3-hydroxybutyryl-CoA epimerase: H9K75_21905.
* (2S,3S)-3-Hydroxy-2-methylbutanoyl-CoA <=> 2-Methylacetoacetyl-CoA. (2S,3S)-3-Hydroxy-2-methylbutanoyl-CoA + NAD+ <=> 2-Methylacetoacetyl-CoA + NADH + H+ (R04203, EC 1.1.1.35). Catalysed by 3-hydroxyacyl-CoA dehydrogenase / enoyl-CoA hydratase / 3-hydroxybutyryl-CoA epimerase: H9K75_21905.
* 2-Methylacetoacetyl-CoA => Propanoyl-CoA + Acetyl-CoA. Propanoyl-CoA + Acetyl-CoA <=> CoA + 2-Methylacetoacetyl-CoA (R00927, EC 2.3.1.16). Catalysed by acetyl-CoA acyltransferase: H9K75_08845, H9K75_23165.
* Acetyl-CoA <=> Acetoacetyl-CoA. 2 Acetyl-CoA <=> CoA + Acetoacetyl-CoA (R00238, EC 2.3.1.16, 2.3.1.9). Catalysed by acetyl-CoA C-acetyltransferase: H9K75_01910, H9K75_02405, H9K75_15955, H9K75_21910, H9K75_22170; acetyl-CoA acyltransferase: H9K75_08845, H9K75_23165.
* 2-Methylpropanoyl-CoA => 2-Methylprop-2-enoyl-CoA. 2-Methylpropanoyl-CoA + Acceptor <=> 2-Methylprop-2-enoyl-CoA + Reduced acceptor (R02661, EC 1.3.8.7). Catalysed by acyl-CoA dehydrogenase: H9K75_09500, H9K75_11355, H9K75_11985, H9K75_13170, H9K75_13285, H9K75_15525.
* 2-Methylprop-2-enoyl-CoA => (S)-3-Hydroxyisobutyryl-CoA. 2-Methylprop-2-enoyl-CoA + H2O <=> (S)-3-Hydroxyisobutyryl-CoA (R04224, EC 4.2.1.17). Catalysed by enoyl-CoA hydratase: H9K75_16565; 3-hydroxyacyl-CoA dehydrogenase / enoyl-CoA hydratase / 3-hydroxybutyryl-CoA epimerase: H9K75_21905.
* (S)-3-Hydroxyisobutyrate <=> (S)-Methylmalonate semialdehyde. (S)-3-Hydroxyisobutyrate + NAD+ <=> (S)-Methylmalonate semialdehyde + NADH + H+ (R05066, EC 1.1.1.31). Catalysed by 3-hydroxyisobutyrate dehydrogenase: mmsB (H9K75_01800), H9K75_14835.
* (S)-Methylmalonate semialdehyde => Methylmalonate. (S)-Methylmalonate semialdehyde + NAD+ + H2O <=> Methylmalonate + NADH + H+ (R03869, EC 1.2.1.3). Catalysed by aldehyde dehydrogenase (NAD+): H9K75_03460.
* Methylmalonate => (R)-Methylmalonyl-CoA. Methylmalonate + CoA + ATP <=> (R)-Methylmalonyl-CoA + AMP + Diphosphate (R03383, EC 6.2.1.-). Catalysed by malonyl-CoA/methylmalonyl-CoA synthetase: H9K75_20445.
* 3-Methylcrotonyl-CoA <=> 3-Hydroxyisovaleryl-CoA. 3-Hydroxyisovaleryl-CoA <=> 3-Methylcrotonyl-CoA + H2O (R04137, EC 4.2.1.17). Catalysed by enoyl-CoA hydratase: H9K75_16565; 3-hydroxyacyl-CoA dehydrogenase / enoyl-CoA hydratase / 3-hydroxybutyryl-CoA epimerase: H9K75_21905.
* Acetoacetate <=> Acetoacetyl-CoA. Succinyl-CoA + Acetoacetate <=> Succinate + Acetoacetyl-CoA (R00410, EC 2.8.3.5). Catalysed by 3-oxoacid CoA-transferase subunit A: H9K75_01185; 3-oxoacid CoA-transferase subunit B: H9K75_01190, H9K75_22230.
* L-Valine <=> 3-Methyl-2-oxobutanoic acid. L-Valine + 2-Oxoglutarate <=> 3-Methyl-2-oxobutanoic acid + L-Glutamate (R01214, EC 2.6.1.42). Catalysed by branched-chain amino acid aminotransferase: H9K75_12135.
* 2-Methyl-3-oxopropanoate => Propanoyl-CoA. 2-Methyl-3-oxopropanoate + CoA + NAD+ <=> Propanoyl-CoA + CO2 + NADH + H+ (R00922, EC 1.2.1.27). Catalysed by malonate-semialdehyde dehydrogenase (acetylating) / methylmalonate-semialdehyde dehydrogenase: H9K75_01820.
* L-Isoleucine <=> (S)-3-Methyl-2-oxopentanoic acid. L-Isoleucine + 2-Oxoglutarate <=> (S)-3-Methyl-2-oxopentanoic acid + L-Glutamate (R02199, EC 2.6.1.42). Catalysed by branched-chain amino acid aminotransferase: H9K75_12135.
* L-3-Aminoisobutanoate <=> (S)-Methylmalonate semialdehyde. L-3-Aminoisobutanoate + 2-Oxoglutarate <=> (S)-Methylmalonate semialdehyde + L-Glutamate (R04188, EC 2.6.1.22). Catalysed by 4-aminobutyrate aminotransferase / (S)-3-amino-2-methylpropionate transaminase / 5-aminovalerate transaminase: H9K75_12460.

This pathway is Valine, leucine and isoleucine degradation - Diaphorobacter aerolatus.
KEGG pathway daer00280
Class: Metabolism > Amino acid metabolism
